L-tyrosine biosynthesis in Amphibacillus xylanus NBRC 15112

Class: Amino-acid biosynthesis. Proteins placed by automatic annotation (unreviewed entries).

Sub-pathway: (4-hydroxyphenyl)pyruvate from prephenate (NAD(+) route)
Step 1 of 1: prephenate dehydrogenase (EC 1.3.1.12). Genes: tyrA (AXY_12470, K0IY68)
  prephenate + NAD(+) = 3-(4-hydroxyphenyl)pyruvate + CO2 + NADH [RHEA:13869]
